Drought escape (DE) via ABA-independent pathway

Organism: Triticum spelta subsp. spelta
Source: Plant Reactome R-TSP-9928946

Inferred computationally, by protein orthology, from the curated rice pathway; names of forms and residue numbers follow that pathway's proteins.

Part of: Mild drought

Steps (the source gives no order; links and order are inferred where one step's product is used by another):

(1) Expression of ELF3 (ABA-independent)
Outputs: Homologues of ELF3
Compartment: nucleoplasm
Where:
  Homologues of ELF3 = any of TraesTSP1A01G484500, TraesTSP1B01G518500, TraesTSP1D01G494500
Followed by: step 2

(2) Expression of PRR37 (ABA-independent)
Outputs: Homologues of PRR37
Compartment: nucleoplasm
Inhibitors (-): Mild drought [cytosol] | Homologues of ELF3
Where:
  Homologues of PRR37 = any of TraesTSP2B01G108200, TraesTSP2A01G089200, TraesTSP2A01G089100
Followed by: step 5

(3) Expression of MADS50 (ABA-independent)
Outputs: Homologues of MADS50
Compartment: nucleoplasm
Where:
  Homologues of MADS50 = any of TraesTSP4B01G370000, TraesTSP4D01G363500, TraesTSP5A01G544000
Followed by: step 5

(4) Expression of OsGI (ABA-independent)
Outputs: Homologues of OsGI
Compartment: nucleoplasm
Activated by: Mild drought [cytosol]
Where:
  Homologues of OsGI = any of TraesTSP3D01G134700, TraesTSP3B01G158000, TraesTSP3A01G125800
Followed by: step 5

(5) Expression of Hd1 (ABA-independent)
Outputs: Homologues of Hd1
Compartment: nucleoplasm
Activated by: Homologues of PRR37
Inhibitors (-): Homologues of MADS50 | Homologues of OsGI
Where:
  Homologues of Hd1 = any of TraesTSP7A01G232700, TraesTSP7D01G238300, TraesTSP7B01G126300
Followed by: step 6

(6) Expression of florigens (ABA-independent)
Outputs: Homologues of Hd3a
Compartment: nucleoplasm
Inhibitors (-): Homologues of Hd1
Where:
  Homologues of Hd3a = any of TraesTSP7A01G120700, TraesTSP7B01G015300, TraesTSP7D01G125500

Members (18): TraesTSP1A01G484500, TraesTSP1B01G518500, TraesTSP1D01G494500, TraesTSP2A01G089100, TraesTSP2A01G089200, TraesTSP2B01G108200, TraesTSP3A01G125800, TraesTSP3B01G158000, TraesTSP3D01G134700, TraesTSP4B01G370000, TraesTSP4D01G363500, TraesTSP5A01G544000, TraesTSP7A01G120700, TraesTSP7A01G232700, TraesTSP7B01G015300, TraesTSP7B01G126300, TraesTSP7D01G125500, TraesTSP7D01G238300